Siroheme biosynthesis in Veronia pacifica

Class: Porphyrin-containing compound metabolism. Proteins placed by automatic annotation (unreviewed entries).

Sub-pathway: precorrin-2 from uroporphyrinogen III
Step 1 of 1: uroporphyrinogen-III C-methyltransferase (EC 2.1.1.107); precorrin-2 dehydrogenase (EC 1.3.1.76); sirohydrochlorin ferrochelatase (EC 4.99.1.4). Genes: cysG (A8L45_03785, A0A1C3EQC7)
  uroporphyrinogen III + 2 S-adenosyl-L-methionine = precorrin-2 + 2 S-adenosyl-L-homocysteine + H(+) [RHEA:32459]
  precorrin-2 + NAD(+) = sirohydrochlorin + NADH + 2 H(+) [RHEA:15613]
  siroheme + 2 H(+) = sirohydrochlorin + Fe(2+) [RHEA:24360]
